# Novobiocin biosynthesis - Chenopodium album (lamb's quarters)
KEGG pathway calb00401
Organism: Chenopodium album (lamb's quarters)
Projected from a reference pathway through KEGG orthologs, so not all of it need apply to this organism.
Only part of this genome's gene assignments is listed here.
Class: Metabolism > Biosynthesis of other secondary metabolites

## Reactions
L-Tyrosine <=> 3-(4-Hydroxyphenyl)pyruvate. L-Tyrosine + 2-Oxoglutarate <=> 3-(4-Hydroxyphenyl)pyruvate + L-Glutamate (R00734, EC 2.6.1.9). Catalysed by histidinol-phosphate aminotransferase: LOC145585879 (145585879), LOC145614631 (145614631), LOC145638690 (145638690).
